DUMP biosynthesis in Trichechus manatus latirostris

Class: Pyrimidine metabolism. Proteins placed by automatic annotation (unreviewed entries).

Sub-pathway: dUMP from dCTP (dUTP route)
Step 2 of 2: dUTP diphosphatase (EC 3.6.1.23). Genes: DUT (A0A2Y9E527)
  dUTP + H2O = dUMP + diphosphate + H(+) [RHEA:10248]
